Glycine, serine and threonine metabolism in Tropicimonas sediminicola DSM 29339
Subsystem of EMBL GEMs Tropicimonas sediminicola DSM 29339, a genome-scale metabolic model of Tropicimonas sediminicola DSM 29339. It holds 5 reactions and 4 genes.
The model file names no subsystems; reactions are grouped by the subsystem or pathway that their identifiers have in BiGG, VMH, KEGG or MetaCyc, so a group may be only a fragment of its pathway.

1. Betaine-aldehyde dehydrogenase (BETALDHx), EC 1.2.1.8
   Betaine aldehyde + H2O + NAD+ => Glycine betaine + 2 H+ + NADH  (cytosol)
   Genes: WP_089234292.1 or WP_089234459.1

2. Betaine-homocysteine S-methyltransferase (BHMT), EC 2.1.1.5
   Glycine betaine + L-Homocysteine => L-Methionine + N,N-Dimethylglycine  (cytosol)

3. DMGDH
   FAD + H2O + N,N-Dimethylglycine <=> FADH2 + Formaldehyde + Sarcosine  (cytosol)

4. Glycine-cleavage complex (GCCa), EC 1.4.4.2
   Glycine + H+ + Lipoylprotein => CO2 + S Aminomethyldihydrolipoylprotein  (cytosol)
   Genes: WP_089235202.1

5. SER AL (SER_AL), EC 4.3.1.19
   L-Serine => H+ + Pyruvate + Ammonia  (cytosol)
   Genes: WP_089232764.1

Genes: WP_089234292.1, WP_089234459.1, WP_089235202.1, WP_089232764.1